EMBL GEMs Corynebacterium diphtheriae NCTC11397: Redox Metabolism
Organism: Corynebacterium diphtheriae NCTC11397
6 reactions and 7 genes.
The model file names no subsystems; reactions are grouped by the subsystem or pathway that their identifiers have in BiGG, VMH, KEGG or MetaCyc, so a group may be only a fragment of its pathway.

1. BMNMSHS
   Mycothiol (reduced) + Bimane => 2 H+ + Bimane conjugated mycothiol (mtb)  (cytosol)

2. Cys-1D-myo-inositol 2-deoxy-D-glucopyranoside synthase
   ATP + L-Cysteine + 1D-myo-inositol 2-deoxy-D-glucopyranoside => AMP + 2 H+ + Diphosphate + Cys-1D-myo-inositol 2-deoxy-D-glucopyranoside  (cytosol)
   Genes: mshC [WP_014319088_1]

3. CYTBD2
   2 H+ [cytosol] + Menaquinol 8 [cytosol] + 0.5 O2 [cytosol] => H2O [cytosol] + Menaquinone 8 [cytosol] + 2 H+ [extracellular space]
   Genes: WP_014302291.1 and cydB [WP_014302292_1] and AT687_RS09270 [WP_014319300_1] and cydC [WP_014319301_1]

4. Formyl coa hydrolase, EC 3.1.2.10
   Formyl-CoA + H2O => CoA + Formate + H+  (cytosol)
   Genes: AT687_RS06660 [WP_014310487_1]

5. MYCTR
   NADP+ + 2 Mycothiol (reduced) <=> H+ + NADPH + Mycothiol (oxidized - dimer)  (cytosol)
   Genes: mtr [WP_014319156_1]

6. MYCTR2
   Oxidized glutathione + 2 Mycothiol (reduced) <=> 2 Reduced glutathione + Mycothiol (oxidized - dimer)  (cytosol)
   Genes: mtr [WP_014319156_1]